# Lipid metabolism > glycerolipid biosynthesis > phosphatidylethanolamine > mitochondrial phosphatidylserine decarboxylation pathway > phosphatidylserine decarboxylase

Organism: Brassica oleracea
Source: MapMan bin assignment (PLAZA 5.0)

Genes assigned to this bin (2):
- BolC1t02533H
- BolC4t25537H

Identifier: 5.2.4.3.3
Parent bin: Lipid metabolism > glycerolipid biosynthesis > phosphatidylethanolamine > mitochondrial phosphatidylserine decarboxylation pathway
